Menaquinone biosynthesis in Tepidimonas thermarum

Class: Quinol/quinone metabolism. Proteins placed by automatic annotation (unreviewed entries).

Sub-pathway: menaquinol from 1,4-dihydroxy-2-naphthoate
Step 2 of 2: demethylmenaquinone methyltransferase (EC 2.1.1.163); 2-methoxy-6-polyprenyl-1,4-benzoquinol methylase (EC 2.1.1.201). Genes: ubiE (Tther_00505, A0A554X6Q9)
  a 2-demethylmenaquinol + S-adenosyl-L-methionine = a menaquinol + S-adenosyl-L-homocysteine + H(+) [RHEA:42640]
  a 2-methoxy-6-(all-trans-polyprenyl)benzene-1,4-diol + S-adenosyl-L-methionine = a 5-methoxy-2-methyl-3-(all-trans-polyprenyl)benzene-1,4-diol + S-adenosyl-L-homocysteine + H(+) [RHEA:28286]

Not placed at a step:
Other members. Genes: menA (Tther_00834, A0A554X4J1)
